Pathway: One carbon pool by folate - Plasmodium falciparum 3D7
KEGG pathway pfa00670
Organism: Plasmodium falciparum 3D7 (Eukaryotes > Protists > Alveolates > Apicomplexans)
The steps and any description are KEGG's general ones. This genome's genes are matched to them by orthology.
Class: Metabolism > Metabolism of cofactors and vitamins

Reactions:
Tetrahydrofolate <=> 5,10-Methylenetetrahydrofolate. 5,10-Methylenetetrahydrofolate + Glycine + H2O <=> Tetrahydrofolate + L-Serine (R00945, EC 2.1.2.1). Catalysed by glycine hydroxymethyltransferase: PF3D7_1235600.
Tetrahydrofolate <=> 5,10-Methylenetetrahydrofolate. [Protein]-S8-aminomethyldihydrolipoyllysine + Tetrahydrofolate <=> Dihydrolipoylprotein + 5,10-Methylenetetrahydrofolate + Ammonia (R04125, EC 2.1.2.10). Catalysed by glycine cleavage system T protein (aminomethyltransferase): PF3D7_1365500.
5,10-Methylenetetrahydrofolate <=> Dihydrofolate. dUMP + 5,10-Methylenetetrahydrofolate <=> Dihydrofolate + dTMP (R02101, EC 2.1.1.45). Catalysed by dihydrofolate reductase / thymidylate synthase: PF3D7_0417200.
Dihydrofolate <=> Tetrahydrofolate. Tetrahydrofolate + NAD+ <=> Dihydrofolate + NADH + H+ (R00936, EC 1.5.1.3). Catalysed by dihydrofolate reductase / thymidylate synthase: PF3D7_0417200.
Dihydrofolate <=> Tetrahydrofolate. Tetrahydrofolate + NADP+ <=> Dihydrofolate + NADPH + H+ (R00939, EC 1.5.1.3). Catalysed by dihydrofolate reductase / thymidylate synthase: PF3D7_0417200.
5,10-Methenyltetrahydrofolate => Folinic acid. Folinic acid <=> 5,10-Methenyltetrahydrofolate + H2O (R02300, EC 2.1.2.10). Catalysed by glycine cleavage system T protein (aminomethyltransferase): PF3D7_1365500.
10-Formyltetrahydrofolate => Tetrahydrofolate. L-Methionyl-tRNA + 10-Formyltetrahydrofolate <=> Tetrahydrofolate + N-Formylmethionyl-tRNA (R03940, EC 2.1.2.9). Catalysed by methionyl-tRNA formyltransferase: PF3D7_1313200.
Folate => Tetrahydrofolate. Tetrahydrofolate + 2 NAD+ <=> Folate + 2 NADH + 2 H+ (R00937, EC 1.5.1.3). Catalysed by dihydrofolate reductase / thymidylate synthase: PF3D7_0417200.
Folate => Tetrahydrofolate. Tetrahydrofolate + 2 NADP+ <=> Folate + 2 NADPH + 2 H+ (R00940, EC 1.5.1.3). Catalysed by dihydrofolate reductase / thymidylate synthase: PF3D7_0417200.
Folate <=> Dihydrofolate. Dihydrofolate + NAD+ <=> Folate + NADH + H+ (R02235, EC 1.5.1.3). Catalysed by dihydrofolate reductase / thymidylate synthase: PF3D7_0417200.
Folate <=> Dihydrofolate. Dihydrofolate + NADP+ <=> Folate + NADPH + H+ (R02236, EC 1.5.1.3). Catalysed by dihydrofolate reductase / thymidylate synthase: PF3D7_0417200.

Compounds on the reference map, across all species:
Tetrahydrofolate; 5,10-Methylenetetrahydrofolate; 10-Formyltetrahydrofolate; Dihydrofolate; 5-Methyltetrahydrofolate; 5,10-Methenyltetrahydrofolate; Folate; 5-Formiminotetrahydrofolate; Folinic acid

Related pathways:
Folate biosynthesis
